Reactions with no subsystem in Brettanomyces bruxellensis (part 1 of 17)
Subsystem of ecModel_batch_curated (Yeast-Species-GEMs, ec_Dekkera_bruxellensis_GEM), a genome-scale metabolic model of Brettanomyces bruxellensis. It holds 3295 reactions and 604 genes.

reaction | equation | compartment | EC | gene rule | PMID
4-aminobenzoate synthase | 4-amino-4-deoxychorismate -> 4-aminobenzoate + H+ + pyruvate | cytoplasm | 4.1.3.38 | A0A3F2Y3D2_DEKBR | -
4-aminobenzoate transport | 4-aminobenzoate [cytoplasm] -> 4-aminobenzoate [extracellular] | several | - | - | -
4-aminobenzoate transport (reversible) | 4-aminobenzoate [extracellular] -> 4-aminobenzoate [cytoplasm] | several | - | - | -
4-aminobenzoate transport | 4-aminobenzoate [cytoplasm] -> 4-aminobenzoate [mitochondrion] | several | - | - | -
4-aminobenzoate transport (reversible) | 4-aminobenzoate [mitochondrion] -> 4-aminobenzoate [cytoplasm] | several | - | - | -
pyruvate transport | H+ [cytoplasm] + pyruvate [cytoplasm] -> H+ [mitochondrion] + pyruvate [mitochondrion] | several | - | A0A3F2Y4N1_DEKBR and MPC3 [A0A3F2Y1G5_DEKBR] | -
D-lactate/pyruvate antiport | (R)-lactate [cytoplasm] + pyruvate [mitochondrion] -> (R)-lactate [mitochondrion] + pyruvate [cytoplasm] | several | - | - | -
D-lactate/pyruvate antiport (reversible) | (R)-lactate [mitochondrion] + pyruvate [cytoplasm] -> (R)-lactate [cytoplasm] + pyruvate [mitochondrion] | several | - | - | -
D-lactate transport | (R)-lactate [cytoplasm] + H+ [cytoplasm] -> (R)-lactate [mitochondrion] + H+ [mitochondrion] | several | - | - | -
D-lactate transport (reversible) | (R)-lactate [cytoplasm] + H+ [cytoplasm] -> (R)-lactate [extracellular] + H+ [extracellular] | several | - | A0A3F2XZ55_DEKBR or A0A3F2Y347_DEKBR or A0A3F2Y149_DEKBR or A0A3F2Y189_DEKBR or A0A3F2Y1R3_DEKBR | -
D-lactate transport | (R)-lactate [extracellular] + H+ [extracellular] -> (R)-lactate [cytoplasm] + H+ [cytoplasm] | several | - | A0A3F2XZ55_DEKBR or A0A3F2Y347_DEKBR or A0A3F2Y149_DEKBR or A0A3F2Y189_DEKBR or A0A3F2Y1R3_DEKBR | -
pyruvate:pyruvate acetaldehydetransferase (decarboxylating); (S)-2-acetolactate pyruvate-lyase (carboxylating) | H+ + 2 pyruvate -> CO2 + (2S)-2-acetolactate | cytoplasm | 2.2.1.6 | - | -
(R)-2,3-dihydroxy-3-methylbutanoate:NADP+ oxidoreductase (isomerizing) (reversible) | H+ + NADPH + (2S)-2-acetolactate -> NADP(+) + (R)-2,3-dihydroxy-3-methylbutanoate | cytoplasm | 1.1.1.383, 1.1.1.86 | - | -
D-arabinose 1-dehydrogenase (NADP) | D-arabinose + NADP(+) -> D-arabinono-1,4-lactone + H+ + NADPH | cytoplasm | 1.1.1.117 | A0A3F2Y4A7_DEKBR | -
D-arabinono-1,4-lactone oxidase | D-arabinono-1,4-lactone + oxygen -> dehydro-D-arabinono-1,4-lactone + hydrogen peroxide | cytoplasm | 1.1.3.37 | Dekkera_bruxellensis@Seq_3653 | -
D-arabinono-1,4-lactone oxidase (reversible) | dehydro-D-arabinono-1,4-lactone + hydrogen peroxide -> D-arabinono-1,4-lactone + oxygen | cytoplasm | 1.1.3.37 | Dekkera_bruxellensis@Seq_3653 | -
NADP(+) transport | NADP(+) [cytoplasm] -> NADP(+) [endoplasmic reticulum] | several | - | - | -
NADP(+) transport (reversible) | NADP(+) [endoplasmic reticulum] -> NADP(+) [cytoplasm] | several | - | - | -
NADP(+) transport, cytoplasm-ER membrane | NADP(+) [cytoplasm] -> NADP(+) [endoplasmic reticulum membrane] | several | - | - | -
NADP(+) transport, cytoplasm-ER membrane (reversible) | NADP(+) [endoplasmic reticulum membrane] -> NADP(+) [cytoplasm] | several | - | - | -
NADP(+) transport, cytoplasm-lipid particle | NADP(+) [cytoplasm] -> NADP(+) [lipid particle] | several | - | - | -
NADP(+) transport, cytoplasm-lipid particle (reversible) | NADP(+) [lipid particle] -> NADP(+) [cytoplasm] | several | - | - | -
Benzil reductase ((S)-benzoin forming) IRC24 (EC 1.1.1.320) (Increased recombination centers protein 24) | NADP(+) + (S)-benzoin -> H+ + NADPH + benzil | cytoplasm | 1.1.1.320 | A0A3F2XXK7_DEKBR | -
Benzil reductase ((S)-benzoin forming) IRC24 (EC 1.1.1.320) (Increased recombination centers protein 24) (reversible) | H+ + NADPH + benzil -> NADP(+) + (S)-benzoin | cytoplasm | 1.1.1.320 | A0A3F2XXK7_DEKBR | -
4-Aminobutyraldehyde:NAD+ oxidoreductase | 4-aminobutanal + H2O + NADP(+) -> gamma-aminobutyrate + 2 H+ + NADPH | cytoplasm | 1.2.1.3 | Dekkera_bruxellensis@Seq_3524 | -
4-aminobutyrate transport | gamma-aminobutyrate [cytoplasm] -> gamma-aminobutyrate [mitochondrion] | several | - | - | -
4-aminobutyrate transport (reversible) | gamma-aminobutyrate [mitochondrion] -> gamma-aminobutyrate [cytoplasm] | several | - | - | -
4-aminobutanoate:pyruvate aminotransferase | gamma-aminobutyrate + pyruvate -> L-alanine + succinic semialdehyde | cytoplasm | 2.6.1.96 | A0A3F2Y8L7_DEKBR | -
8-amino-7-oxononanoate synthase | L-alanine + pimeloyl-CoA -> 8-amino-7-oxononanoate + CO2 + CoA + 4 H+ | cytoplasm | - | - | -
L-Alanine:2-oxoglutarate aminotransferase | 2-oxoglutarate + L-alanine -> L-glutamate + pyruvate | cytoplasm | 2.6.1.2 | A0A3F2Y8C3_DEKBR | -
aspartate-glutamate transporter | L-aspartate [mitochondrion] + L-glutamate [cytoplasm] -> L-aspartate [cytoplasm] + L-glutamate [mitochondrion] | several | - | A0A3F2XZL0_DEKBR | -
aspartate-glutamate transporter | L-aspartate [cytoplasm] + L-glutamate [peroxisome] -> L-aspartate [peroxisome] + L-glutamate [cytoplasm] | several | - | - | -
aspartate-glutamate transporter (reversible) | L-aspartate [peroxisome] + L-glutamate [cytoplasm] -> L-aspartate [cytoplasm] + L-glutamate [peroxisome] | several | - | - | -
L-aspartate transport (reversible) | H+ [cytoplasm] + L-aspartate [cytoplasm] -> H+ [extracellular] + L-aspartate [extracellular] | several | - | A0A3F2XXY3_DEKBR or A0A3F2XZ58_DEKBR or Dekkera_bruxellensis@Seq_3812 or A0A3F2Y349_DEKBR or A0A3F2Y139_DEKBR or A0A3F2Y1I5_DEKBR | -
L-aspartate transport | H+ [extracellular] + L-aspartate [extracellular] -> H+ [cytoplasm] + L-aspartate [cytoplasm] | several | - | A0A3F2XXY3_DEKBR or A0A3F2XZ58_DEKBR or Dekkera_bruxellensis@Seq_3812 or A0A3F2Y349_DEKBR or A0A3F2Y139_DEKBR or A0A3F2Y1I5_DEKBR | -
L-glutamate transport | L-glutamate [cytoplasm] -> L-glutamate [mitochondrion] | several | - | A0A3F2XZL0_DEKBR | -
ornithine transacetylase | L-glutamate + N(2)-acetyl-L-ornithine -> N-acetyl-L-glutamate + ornithine | mitochondrion | 2.3.1.1, 2.3.1.35 | - | -
N-acetyl-L-glutamate transport (reversible) | N-acetyl-L-glutamate [mitochondrion] -> N-acetyl-L-glutamate [cytoplasm] | several | - | - | -
N-acetyl-L-glutamate transport | N-acetyl-L-glutamate [cytoplasm] -> N-acetyl-L-glutamate [mitochondrion] | several | - | - | -
N-acetyl-L-glutamate transport (reversible) | N-acetyl-L-glutamate [cytoplasm] -> N-acetyl-L-glutamate [extracellular] | several | - | - | -
N-acetyl-L-glutamate transport | N-acetyl-L-glutamate [extracellular] -> N-acetyl-L-glutamate [cytoplasm] | several | - | - | -
ornithine transport | H+ [cytoplasm] + ornithine [mitochondrion] -> H+ [mitochondrion] + ornithine [cytoplasm] | several | - | Dekkera_bruxellensis@Seq_1229 | -
orntithine transport (reversible) | H+ [cytoplasm] + ornithine [cytoplasm] -> H+ [extracellular] + ornithine [extracellular] | several | - | A0A3F2XXY3_DEKBR or A0A3F2Y1D5_DEKBR or Dekkera_bruxellensis@Seq_3812 or A0A3F2Y349_DEKBR or A0A3F2Y139_DEKBR or A0A3F2Y2Y6_DEKBR | -
orntithine transport | H+ [extracellular] + ornithine [extracellular] -> H+ [cytoplasm] + ornithine [cytoplasm] | several | - | A0A3F2XXY3_DEKBR or A0A3F2Y1D5_DEKBR or Dekkera_bruxellensis@Seq_3812 or A0A3F2Y349_DEKBR or A0A3F2Y139_DEKBR or A0A3F2Y2Y6_DEKBR | -
N2-Acetyl-L-ornithine amidohydrolase (reversible) | acetate + ornithine -> H2O + N(2)-acetyl-L-ornithine | cytoplasm | 3.5.1.14, 3.5.1.16 | A0A3F2YA88_DEKBR | -
N2-Acetyl-L-ornithine amidohydrolase | H2O + N(2)-acetyl-L-ornithine -> acetate + ornithine | cytoplasm | 3.5.1.14, 3.5.1.16 | A0A3F2YA88_DEKBR | -
acetate transport | acetate [cytoplasm] -> acetate [extracellular] | several | - | A0A3F2Y0P1_DEKBR | -
acetate transport (reversible) | acetate [extracellular] -> acetate [cytoplasm] | several | - | A0A3F2Y0P1_DEKBR | -
acetate transport | acetate [cytoplasm] -> acetate [nucleus] | several | - | - | -
acetate transport (reversible) | acetate [nucleus] -> acetate [cytoplasm] | several | - | - | -
Carboxylic ester hydrolases | acetate + H+ + Hydroquinone -> H2O + 4-hydroxyphenyl acetate | cytoplasm | 3.1.1.-, 3.1.1.2 | - | -
acetate transport | acetate [cytoplasm] -> acetate [endoplasmic reticulum] | several | - | - | -
acetate transport (reversible) | acetate [endoplasmic reticulum] -> acetate [cytoplasm] | several | - | - | -
N-Acyl-Aliphatic-L-Amino Acid Amidohydrolase (reversible) | acetate + L-methionine -> H2O + N(alpha)-acetyl-L-methionine | cytoplasm | 3.5.1.14 | - | -
N-Acyl-Aliphatic-L-Amino Acid Amidohydrolase | H2O + N(alpha)-acetyl-L-methionine -> acetate + L-methionine | cytoplasm | 3.5.1.14 | - | -
L-methionine:thioredoxin-disulfide S-oxidoreductase | H2O + L-methionine + TRX1 disulphide -> TRX1 + L-methionine (S)-S-oxide | cytoplasm | 1.8.4.11 | A0A3F2XZ08_DEKBR | -
hydrogen peroxide reductase (thioredoxin) | hydrogen peroxide + TRX1 -> 2 H2O + TRX1 disulphide | cytoplasm | 1.11.1.15 | A0A3F2Y9L0_DEKBR and A0A3F2Y9W2_DEKBR | -
oxidized thioredoxin transport | TRX1 disulphide [cytoplasm] -> TRX1 disulphide [peroxisome] | several | - | - | -
oxidized thioredoxin transport (reversible) | TRX1 disulphide [peroxisome] -> TRX1 disulphide [cytoplasm] | several | - | - | -
L-methionine:oxidized-thioredoxin S-oxidoreductase | H2O + L-methionine + TRX1 disulphide -> TRX1 + L-Methionine S-oxide | cytoplasm | 1.8.4.14 | A0A3F2Y4K5_DEKBR | -
ribonucleoside-triphosphate reductase (ATP) | ATP + TRX1 -> dATP + H2O + TRX1 disulphide | cytoplasm | - | A0A3F2Y9W2_DEKBR | -
dATP deamination | dATP + H+ + H2O -> ammonium + dITP | cytoplasm | - | - | -
Inosine triphosphate pyrophosphatase (ITPase) (Inosine triphosphatase) (EC 3.6.1.9) (Hydroxylaminopurine sensitivity protein 1) (Non-canonical purine NTP pyrophosphatase) (Non-standard purine NTP pyrophosphatase) (Nucleoside-triphosphate diphosphatase) (Nucleoside-triphosphate pyrophosphatase) (NTPase) (No1) | dATP + H2O + 2.8935e-10 prot_A0A3F2Y9Q9 -> dAMP + diphosphate + H+ | cytoplasm | - | A0A3F2Y9Q9_DEKBR | -
DNA pseudoreaction | 0.0036 dAMP + 0.0024 dCMP + 0.0024 dGMP + 0.0036 dTMP -> DNA | cytoplasm | - | - | -
biomass pseudoreaction | 55.3 ATP + 55.3 H2O + lipid + protein + carbohydrate + RNA + DNA + cofactor + ion -> 55.3 ADP + biomass + 55.3 H+ + 55.3 phosphate | cytoplasm | - | - | -
deoxyadenylate kinase (No1) | ATP + dAMP + 3.1584e-07 prot_A0A3F2Y7H1 -> ADP + dADP | cytoplasm | - | A0A3F2Y7H1_DEKBR | -
dADP transport | dADP [cytoplasm] -> dADP [nucleus] | several | - | - | -
dADP transport (reversible) | dADP [nucleus] -> dADP [cytoplasm] | several | - | - | -
dADP deamination | dADP + H+ + H2O -> ammonium + dIDP | cytoplasm | - | - | -
deoxyadenylate kinase (reversible) (No1) | ADP + dADP + 3.5476e-07 prot_A0A3F2Y7H1 -> ATP + dAMP | cytoplasm | - | A0A3F2Y7H1_DEKBR | -
Endopolyphosphatase (EC 3.6.1.10) (Deoxyadenosine triphosphate phosphohydrolase) (dATP phosphohydrolase) (EC 3.6.1.-) (Exopolyphosphatase) (EC 3.6.1.11) (Phosphate metabolism protein 5) (No1) | dATP + H2O + 1.8057e-09 prot_A0A3F2Y564 -> dADP + H+ + phosphate | cytoplasm | - | A0A3F2Y564_DEKBR | -
TRX1 disulphide transport | TRX1 disulphide [cytoplasm] -> TRX1 disulphide [nucleus] | several | - | - | -
TRX1 disulphide transport (reversible) | TRX1 disulphide [nucleus] -> TRX1 disulphide [cytoplasm] | several | - | - | -
ribonucleoside-triphosphate reductase (CTP) | CTP + TRX1 -> dCTP + H2O + TRX1 disulphide | cytoplasm | - | A0A3F2Y9W2_DEKBR | -
ribonucleoside-triphosphate reductase (GTP) | GTP + TRX1 -> dGTP + H2O + TRX1 disulphide | cytoplasm | - | A0A3F2Y9W2_DEKBR | -
nucleoside-triphosphatase (dGTP) | dGTP + H2O -> dGDP + H+ + phosphate | cytoplasm | - | - | -
dGDP transport | dGDP [cytoplasm] -> dGDP [nucleus] | several | - | - | -
dGDP transport (reversible) | dGDP [nucleus] -> dGDP [cytoplasm] | several | - | - | -
nucleoside-diphosphatase (dGDP) | dGDP + H2O -> dGMP + H+ + phosphate | cytoplasm | - | - | -
2'-Deoxyguanosine 5'-triphosphate diphosphohydrolase (No1) | dGTP + H2O + 2.8935e-10 prot_A0A3F2Y9Q9 -> dGMP + diphosphate + H+ | cytoplasm | - | A0A3F2Y9Q9_DEKBR | -
ribonucleoside-triphosphate reductase (UTP) | UTP + TRX1 -> dUTP + H2O + TRX1 disulphide | cytoplasm | - | A0A3F2Y9W2_DEKBR | -
reduced thioredoxin transport | TRX1 [cytoplasm] -> TRX1 [peroxisome] | several | - | - | -
reduced thioredoxin transport (reversible) | TRX1 [peroxisome] -> TRX1 [cytoplasm] | several | - | - | -
L-methionine:thioredoxin-disulfide S-oxidoreductase (reversible) | TRX1 + L-methionine (S)-S-oxide -> H2O + L-methionine + TRX1 disulphide | cytoplasm | 1.8.4.11 | A0A3F2XZ08_DEKBR | -
L-methionine transport, vacuoluar | L-methionine [cytoplasm] -> L-methionine [vacuole] | several | - | - | -
L-methionine transport, vacuoluar (reversible) | L-methionine [vacuole] -> L-methionine [cytoplasm] | several | - | - | -
L-methionine transport (reversible) | H+ [cytoplasm] + L-methionine [cytoplasm] -> H+ [extracellular] + L-methionine [extracellular] | several | - | A0A3F2XXY3_DEKBR or A0A3F2Y3B7_DEKBR or Dekkera_bruxellensis@Seq_3812 or A0A3F2Y349_DEKBR or A0A3F2Y139_DEKBR or A0A3F2Y453_DEKBR | -
L-methionine transport | H+ [extracellular] + L-methionine [extracellular] -> H+ [cytoplasm] + L-methionine [cytoplasm] | several | - | A0A3F2XXY3_DEKBR or A0A3F2Y3B7_DEKBR or Dekkera_bruxellensis@Seq_3812 or A0A3F2Y349_DEKBR or A0A3F2Y139_DEKBR or A0A3F2Y453_DEKBR | -
Methionine aminopeptidase 2 (MAP 2) (MetAP 2) (EC 3.4.11.18) (Peptidase M) (reversible) (arm) | L-methionine + L-alanine -> pmet_r_4156_REV | vacuole | - | A0A3F2Y3G9_DEKBR or A0A3F2Y071_DEKBR | -
Methionine aminopeptidase 2 (MAP 2) (MetAP 2) (EC 3.4.11.18) (Peptidase M) (reversible) (No1) | 1.8323e-07 prot_A0A3F2Y3G9 [cytoplasm] + pmet_r_4156_REV [vacuole] -> H2O [vacuole] + Met-Ala [vacuole] | several | - | A0A3F2Y3G9_DEKBR | -
Met-Ala transport via proton symport (cytosol to vacuole) (reversible) | H+ [vacuole] + Met-Ala [vacuole] -> H+ [cytoplasm] + Met-Ala [cytoplasm] | several | - | - | -
Met-Ala transport via proton symport (cytosol to vacuole) | H+ [cytoplasm] + Met-Ala [cytoplasm] -> H+ [vacuole] + Met-Ala [vacuole] | several | - | - | -
Methionine aminopeptidase 2 (MAP 2) (MetAP 2) (EC 3.4.11.18) (Peptidase M) (arm) | H2O + Met-Ala -> pmet_r_4156 | vacuole | - | A0A3F2Y3G9_DEKBR or A0A3F2Y071_DEKBR | -
Methionine aminopeptidase 2 (MAP 2) (MetAP 2) (EC 3.4.11.18) (Peptidase M) (No1) | pmet_r_4156 [vacuole] + 1.8323e-07 prot_A0A3F2Y3G9 [cytoplasm] -> L-methionine [vacuole] + L-alanine [vacuole] | several | - | A0A3F2Y3G9_DEKBR | -
L-alanine transport in via proton symport (reversible) | H+ [vacuole] + L-alanine [vacuole] -> H+ [cytoplasm] + L-alanine [cytoplasm] | several | - | - | -
L-alanine transport in via proton symport | H+ [cytoplasm] + L-alanine [cytoplasm] -> H+ [vacuole] + L-alanine [vacuole] | several | - | - | -
L-alanine transport (reversible) | H+ [cytoplasm] + L-alanine [cytoplasm] -> H+ [extracellular] + L-alanine [extracellular] | several | - | A0A3F2XXY3_DEKBR or Dekkera_bruxellensis@Seq_3812 or A0A3F2Y349_DEKBR or A0A3F2Y139_DEKBR or A0A3F2Y1I5_DEKBR or A0A3F2Y7B2_DEKBR | -
L-alanine transport | H+ [extracellular] + L-alanine [extracellular] -> H+ [cytoplasm] + L-alanine [cytoplasm] | several | - | A0A3F2XXY3_DEKBR or Dekkera_bruxellensis@Seq_3812 or A0A3F2Y349_DEKBR or A0A3F2Y139_DEKBR or A0A3F2Y1I5_DEKBR or A0A3F2Y7B2_DEKBR | -
4-aminobutanoate:pyruvate aminotransferase (reversible) | L-alanine + succinic semialdehyde -> gamma-aminobutyrate + pyruvate | cytoplasm | 2.6.1.96 | A0A3F2Y8L7_DEKBR | -
pyruvate transport (reversible) | H+ [cytoplasm] + pyruvate [cytoplasm] -> H+ [extracellular] + pyruvate [extracellular] | several | - | A0A3F2XZ55_DEKBR or A0A3F2Y347_DEKBR or A0A3F2Y149_DEKBR or A0A3F2Y189_DEKBR or A0A3F2Y1R3_DEKBR | -
pyruvate transport | H+ [extracellular] + pyruvate [extracellular] -> H+ [cytoplasm] + pyruvate [cytoplasm] | several | - | A0A3F2XZ55_DEKBR or A0A3F2Y347_DEKBR or A0A3F2Y149_DEKBR or A0A3F2Y189_DEKBR or A0A3F2Y1R3_DEKBR | -
4-hydroxy-4-methyl-2-oxoglutarate pyruvate-lyase (pyruvate-forming) (reversible) | 2 pyruvate -> 4-hydroxy-4-methyl-2-oxoglutarate | cytoplasm | 4.1.3.17, 4.1.1.3 | A0A3F2Y1T2_DEKBR | -
4-hydroxy-4-methyl-2-oxoglutarate pyruvate-lyase (pyruvate-forming) | 4-hydroxy-4-methyl-2-oxoglutarate -> 2 pyruvate | cytoplasm | 4.1.3.17, 4.1.1.3 | A0A3F2Y1T2_DEKBR | -
L-Alanine:2-oxoglutarate aminotransferase (reversible) | L-glutamate + pyruvate -> 2-oxoglutarate + L-alanine | cytoplasm | 2.6.1.2 | A0A3F2Y8C3_DEKBR | -
taurine dioxygenase | 2-oxoglutarate + oxygen + taurine -> aminoacetaldehyde + CO2 + H+ + succinate + sulphite | cytoplasm | 1.14.11.- | A0A3F2Y0V2_DEKBR | -
succinate transport | phosphate [mitochondrion] + succinate [cytoplasm] -> phosphate [cytoplasm] + succinate [mitochondrion] | several | - | A0A3F2Y9G4_DEKBR | -
fumarate reductase (reversible) (No1) | FAD [mitochondrion] + succinate [mitochondrion] + 4.2215e-07 prot_A0A3F2Y730 [cytoplasm] -> FADH2 [mitochondrion] + fumarate [mitochondrion] | several | - | A0A3F2Y730_DEKBR | -
succinate-fumarate transport | fumarate [mitochondrion] + succinate [cytoplasm] -> fumarate [cytoplasm] + succinate [mitochondrion] | several | - | Dekkera_bruxellensis@Seq_5181 | -
formate transport (reversible) | fumarate [cytoplasm] -> fumarate [extracellular] | several | - | - | -
formate transport | fumarate [extracellular] -> fumarate [cytoplasm] | several | - | - | -
soluble fumarate reductase (No1) | FADH2 + fumarate + 4.2215e-07 prot_A0A3F2Y730 -> FAD + succinate | cytoplasm | - | A0A3F2Y730_DEKBR | -
succinate transport (reversible) | succinate [cytoplasm] -> succinate [extracellular] | several | - | - | -
succinate transport | succinate [extracellular] -> succinate [cytoplasm] | several | - | - | -
O-Succinyl-L-homoserine succinate-lyase (deaminating; 2-oxobutanoate-forming) (reversible) | 2-oxobutanoate + ammonium + H+ + succinate -> H2O + O-succinyl-L-homoserine | cytoplasm | 2.5.1.48 | A0A3F2Y910_DEKBR | -
O-Succinyl-L-homoserine succinate-lyase (deaminating; 2-oxobutanoate-forming) | H2O + O-succinyl-L-homoserine -> 2-oxobutanoate + ammonium + H+ + succinate | cytoplasm | 2.5.1.48 | A0A3F2Y910_DEKBR | -
2-oxobutanoate transporter | 2-oxobutanoate [cytoplasm] -> 2-oxobutanoate [mitochondrion] | several | - | - | -
2-oxobutanoate transporter (reversible) | 2-oxobutanoate [mitochondrion] -> 2-oxobutanoate [cytoplasm] | several | - | - | -
2-aminobutanoate:2-oxoglutarate aminotransferase | 2-oxobutanoate + L-glutamate -> 2-oxoglutarate + 2-aminobutanoate | cytoplasm | 2.6.1.42 | - | -
2-oxoadipate and 2-oxoglutarate transport | 2-oxoadipic acid [mitochondrion] + 2-oxoglutarate [cytoplasm] -> 2-oxoadipic acid [cytoplasm] + 2-oxoglutarate [mitochondrion] | several | - | A0A3F2XYV1_DEKBR or A0A3F2XYV1_DEKBR | -
2-oxoadipate and 2-oxoglutarate transport (reversible) | 2-oxoadipic acid [cytoplasm] + 2-oxoglutarate [mitochondrion] -> 2-oxoadipic acid [mitochondrion] + 2-oxoglutarate [cytoplasm] | several | - | A0A3F2XYV1_DEKBR or A0A3F2XYV1_DEKBR | -
AKG transporter, mitochonrial | 2-oxoglutarate [cytoplasm] + citrate [mitochondrion] -> 2-oxoglutarate [mitochondrion] + citrate [cytoplasm] | several | - | A0A3F2XXV8_DEKBR | -
oxoglutarate/malate exchange | (S)-malate [cytoplasm] + 2-oxoglutarate [mitochondrion] -> (S)-malate [mitochondrion] + 2-oxoglutarate [cytoplasm] | several | - | A0A3F2XYV1_DEKBR or A0A3F2XYV1_DEKBR | -
citrate transport | (S)-malate [mitochondrion] + citrate [cytoplasm] -> (S)-malate [cytoplasm] + citrate [mitochondrion] | several | - | A0A3F2Y3F4_DEKBR | -
malate transport | (S)-malate [cytoplasm] + phosphate [mitochondrion] -> (S)-malate [mitochondrion] + phosphate [cytoplasm] | several | - | A0A3F2Y9G4_DEKBR | -
citrate/malate antiport | (S)-malate [cytoplasm] + citrate [peroxisome] -> (S)-malate [peroxisome] + citrate [cytoplasm] | several | - | - | -
malate/oxaloacetate shuttle | (S)-malate [peroxisome] + oxaloacetate [cytoplasm] -> (S)-malate [cytoplasm] + oxaloacetate [peroxisome] | several | - | - | -
citrate transport (reversible) | (S)-malate [cytoplasm] + citrate [mitochondrion] -> (S)-malate [mitochondrion] + citrate [cytoplasm] | several | - | A0A3F2Y3F4_DEKBR | -
citrate transport | citrate [cytoplasm] + phosphoenolpyruvate [mitochondrion] -> citrate [mitochondrion] + phosphoenolpyruvate [cytoplasm] | several | - | A0A3F2Y3F4_DEKBR | -
citrate transport (reversible) | citrate [mitochondrion] + phosphoenolpyruvate [cytoplasm] -> citrate [cytoplasm] + phosphoenolpyruvate [mitochondrion] | several | - | A0A3F2Y3F4_DEKBR | -
citrate transport | citrate [cytoplasm] + isocitrate [mitochondrion] -> citrate [mitochondrion] + isocitrate [cytoplasm] | several | - | A0A3F2Y3F4_DEKBR | -
citrate transport (reversible) | citrate [mitochondrion] + isocitrate [cytoplasm] -> citrate [cytoplasm] + isocitrate [mitochondrion] | several | - | A0A3F2Y3F4_DEKBR | -
citrate/isocitrate antiport | citrate [cytoplasm] + isocitrate [peroxisome] -> citrate [peroxisome] + isocitrate [cytoplasm] | several | - | - | -
citrate/isocitrate antiport (reversible) | citrate [peroxisome] + isocitrate [cytoplasm] -> citrate [cytoplasm] + isocitrate [peroxisome] | several | - | - | -
AKG transporter, mitochonrial (reversible) | 2-oxoglutarate [mitochondrion] + citrate [cytoplasm] -> 2-oxoglutarate [cytoplasm] + citrate [mitochondrion] | several | - | A0A3F2XXV8_DEKBR | -
2-oxoglutarate transport | 2-oxoglutarate [cytoplasm] -> 2-oxoglutarate [nucleus] | several | - | - | -
2-oxoglutarate transport (reversible) | 2-oxoglutarate [nucleus] -> 2-oxoglutarate [cytoplasm] | several | - | - | -
AKG transporter, peroxisome | 2-oxoglutarate [cytoplasm] -> 2-oxoglutarate [peroxisome] | several | - | - | -
AKG transporter, peroxisome (reversible) | 2-oxoglutarate [peroxisome] -> 2-oxoglutarate [cytoplasm] | several | - | - | -
alpha-ketoglutarate/malate transporter | (S)-malate [extracellular] + 2-oxoglutarate [cytoplasm] -> (S)-malate [cytoplasm] + 2-oxoglutarate [extracellular] | several | - | - | -
alpha-ketoglutarate/malate transporter (reversible) | (S)-malate [cytoplasm] + 2-oxoglutarate [extracellular] -> (S)-malate [extracellular] + 2-oxoglutarate [cytoplasm] | several | - | - | -
L-malate transport | (S)-malate [extracellular] -> (S)-malate [cytoplasm] | several | - | - | -
L-malate transport (reversible) | (S)-malate [cytoplasm] -> (S)-malate [extracellular] | several | - | - | -
malate/oxaloacetate shuttle (reversible) | (S)-malate [cytoplasm] + oxaloacetate [peroxisome] -> (S)-malate [peroxisome] + oxaloacetate [cytoplasm] | several | - | - | -
citrate/malate antiport (reversible) | (S)-malate [peroxisome] + citrate [cytoplasm] -> (S)-malate [cytoplasm] + citrate [peroxisome] | several | - | - | -
oxaloacetate transport | H+ [cytoplasm] + oxaloacetate [cytoplasm] -> H+ [mitochondrion] + oxaloacetate [mitochondrion] | several | - | A0A3F2Y9P3_DEKBR | -
oxaloacetate transport | oxaloacetate [cytoplasm] -> oxaloacetate [extracellular] | several | - | - | -
oxaloacetate transport (reversible) | oxaloacetate [extracellular] -> oxaloacetate [cytoplasm] | several | - | - | -
oxaloacetate carboxy-lyase (pyruvate-forming) | H+ + oxaloacetate -> CO2 + pyruvate | cytoplasm | 4.1.3.17, 4.1.1.3 | A0A3F2Y1T2_DEKBR | -
D-serine ammonia-lyase (reversible) | ammonium + pyruvate -> D-Serine | cytoplasm | 4.3.1.18 | Dekkera_bruxellensis@Seq_786 | -
D-serine ammonia-lyase | D-Serine -> ammonium + pyruvate | cytoplasm | 4.3.1.18 | Dekkera_bruxellensis@Seq_786 | -
D-O-Phosphoserine phosphohydrolase (reversible) | phosphate + D-Serine -> H2O + O-phosphonatooxy-D-serine(2-) | cytoplasm | 3.1.3.3 | - | -
D-O-Phosphoserine phosphohydrolase | H2O + O-phosphonatooxy-D-serine(2-) -> phosphate + D-Serine | cytoplasm | 3.1.3.3 | - | -
D-O-Phosphoserine transport in/out via proton symport (reversible) | H+ [cytoplasm] + O-phosphonatooxy-D-serine(2-) [cytoplasm] -> H+ [extracellular] + O-phosphonatooxy-D-serine(2-) [extracellular] | several | - | - | -
D-O-Phosphoserine transport in/out via proton symport | H+ [extracellular] + O-phosphonatooxy-D-serine(2-) [extracellular] -> H+ [cytoplasm] + O-phosphonatooxy-D-serine(2-) [cytoplasm] | several | - | - | -
3-oxalomalate glyoxylate-lyase (oxaloacetate-forming) (reversible) | glyoxylate + oxaloacetate -> 3-oxalomalate(3-) | cytoplasm | 4.1.3.13 | - | -
3-oxalomalate glyoxylate-lyase (oxaloacetate-forming) | 3-oxalomalate(3-) -> glyoxylate + oxaloacetate | cytoplasm | 4.1.3.13 | - | -
glyoxylate transport | glyoxylate [cytoplasm] -> glyoxylate [extracellular] | several | - | A0A3F2Y0V3_DEKBR | -
glyoxylate transport (reversible) | glyoxylate [extracellular] -> glyoxylate [cytoplasm] | several | - | A0A3F2Y0V3_DEKBR | -
glyoxylate transport | glyoxylate [cytoplasm] -> glyoxylate [peroxisome] | several | - | - | -
glyoxylate transport (reversible) | glyoxylate [peroxisome] -> glyoxylate [cytoplasm] | several | - | - | -
malate/beta-methylmalate synthase | glyoxylate + H2O + propionyl-CoA -> CoA + H+ + (2R,3S)-3-methylmalate | cytoplasm | 2.3.3.- | - | -
(2R,3S)-3-methylmalate:NAD+ oxidoreductase | NAD + (2R,3S)-3-methylmalate -> 2-oxobutanoate + CO2 + NADH | cytoplasm | 1.1.1.-, 1.1.1.85 | - | -
Glycolate:NAD+ oxidoreductase (reversible) | glyoxylate + H+ + NADH -> NAD + glycolate | cytoplasm | 1.1.1.26 | A0A3F2Y9W8_DEKBR | -
Glycolate:NAD+ oxidoreductase | NAD + glycolate -> glyoxylate + H+ + NADH | cytoplasm | 1.1.1.26 | A0A3F2Y9W8_DEKBR | -
seed:rxn00681 (reversible) | glyoxylate + 3 H+ + propionyl-CoA -> 2-hydroxyglutarate | cytoplasm | - | - | -
phosphoglycerate dehydrogenase | NAD + 2-hydroxyglutarate -> 2-oxoglutarate + H+ + NADH | cytoplasm | 1.1.1.95 | - | -
beta-alanine:2-oxoglutarate aminotransferase | 2-oxoglutarate + beta-alanine -> L-glutamate + 3-oxopropanoate | cytoplasm | 2.6.1.19, 2.6.1.55 | - | -
L-glutamate transport | L-glutamate [cytoplasm] -> L-glutamate [nucleus] | several | - | - | -
L-glutamate transport (reversible) | L-glutamate [nucleus] -> L-glutamate [cytoplasm] | several | - | - | -
L-glutamate transport (reversible) | H+ [cytoplasm] + L-glutamate [cytoplasm] -> H+ [extracellular] + L-glutamate [extracellular] | several | - | A0A3F2XXY3_DEKBR or A0A3F2XZ58_DEKBR or Dekkera_bruxellensis@Seq_3812 or A0A3F2Y349_DEKBR or A0A3F2Y139_DEKBR or A0A3F2Y1I5_DEKBR | -
L-glutamate transport | H+ [extracellular] + L-glutamate [extracellular] -> H+ [cytoplasm] + L-glutamate [cytoplasm] | several | - | A0A3F2XXY3_DEKBR or A0A3F2XZ58_DEKBR or Dekkera_bruxellensis@Seq_3812 or A0A3F2Y349_DEKBR or A0A3F2Y139_DEKBR or A0A3F2Y1I5_DEKBR | -
D-ribose 5-phosphate,D-glyceraldehyde 3-phosphate pyridoxal 5-phosphate-lyase (glutamine-hydrolyzing) (reversible) | H+ + 3 H2O + L-glutamate + phosphate + pyridoxal 5'-phosphate -> glyceraldehyde 3-phosphate + L-glutamine + aldehydo-D-ribose 5-phosphate | cytoplasm | 4.3.3.6, 3.5.1.2 | A0A3F2XZJ0_DEKBR | -
D-ribose 5-phosphate,D-glyceraldehyde 3-phosphate pyridoxal 5-phosphate-lyase (glutamine-hydrolyzing) | glyceraldehyde 3-phosphate + L-glutamine + aldehydo-D-ribose 5-phosphate -> H+ + 3 H2O + L-glutamate + phosphate + pyridoxal 5'-phosphate | cytoplasm | 4.3.3.6, 3.5.1.2 | A0A3F2XZJ0_DEKBR | -
D-ribulose 5-phosphate,D-glyceraldehyde 3-phosphate pyridoxal 5-phosphate-lyase (reversible) | H+ + 3 H2O + L-glutamate + phosphate + pyridoxal 5'-phosphate -> D-ribulose 5-phosphate + glyceraldehyde 3-phosphate + L-glutamine | cytoplasm | 4.3.3.6, 3.5.1.2 | A0A3F2XZT6_DEKBR | -
D-ribulose 5-phosphate,D-glyceraldehyde 3-phosphate pyridoxal 5-phosphate-lyase | D-ribulose 5-phosphate + glyceraldehyde 3-phosphate + L-glutamine -> H+ + 3 H2O + L-glutamate + phosphate + pyridoxal 5'-phosphate | cytoplasm | 4.3.3.6, 3.5.1.2 | A0A3F2XZT6_DEKBR | -
beta-alanine:2-oxoglutarate aminotransferase (reversible) | L-glutamate + 3-oxopropanoate -> 2-oxoglutarate + beta-alanine | cytoplasm | 2.6.1.19, 2.6.1.55 | - | -
2-oxoglutarate transport (reversible) | 2-oxoglutarate [cytoplasm] -> 2-oxoglutarate [extracellular] | several | - | - | -
2-oxoglutarate transport | 2-oxoglutarate [extracellular] -> 2-oxoglutarate [cytoplasm] | several | - | - | -
Deaminated glutathione amidase (dGSH amidase) (EC 3.5.1.-) (Nitrilase homolog 1) (reversible) | 2-oxoglutarate + L-cysteinylglycine -> H2O + N-(4-oxoglutarate)-L-cysteinylglycine | cytoplasm | 3.5.1.- | A0A3F2Y029_DEKBR | -
Deaminated glutathione amidase (dGSH amidase) (EC 3.5.1.-) (Nitrilase homolog 1) | H2O + N-(4-oxoglutarate)-L-cysteinylglycine -> 2-oxoglutarate + L-cysteinylglycine | cytoplasm | 3.5.1.- | A0A3F2Y029_DEKBR | -
Monoamide of a dicarboxylic acid amidohydrolase (reversible) | 2-oxoglutarate + ammonium -> H2O + 2-Oxoglutaramate | cytoplasm | 3.5.1.3 | A0A3F2XX01_DEKBR or A0A3F2XX10_DEKBR | -
Monoamide of a dicarboxylic acid amidohydrolase | H2O + 2-Oxoglutaramate -> 2-oxoglutarate + ammonium | cytoplasm | 3.5.1.3 | A0A3F2XX01_DEKBR or A0A3F2XX10_DEKBR | -
2-aminobutanoate:2-oxoglutarate aminotransferase (reversible) | 2-oxoglutarate + 2-aminobutanoate -> 2-oxobutanoate + L-glutamate | cytoplasm | 2.6.1.42 | - | -
2-keto-4-methylthiobutyrate transamination (arm) | 4-methylthio-2-oxobutanoate + L-glutamate -> pmet_r_0026 | cytoplasm | - | A0A3F2Y400_DEKBR or Dekkera_bruxellensis@Seq_4663 or A0A3F2YA20_DEKBR | -
2-keto-4-methylthiobutyrate transamination (No1) | pmet_r_0026 + 2.584e-07 prot_A0A3F2Y400 -> 2-oxoglutarate + L-methionine | cytoplasm | - | A0A3F2Y400_DEKBR | -
phosphoglycerate dehydrogenase (reversible) | 2-oxoglutarate + H+ + NADH -> NAD + 2-hydroxyglutarate | cytoplasm | 1.1.1.95 | - | -
seed:rxn00681 | 2-hydroxyglutarate -> glyoxylate + 3 H+ + propionyl-CoA | cytoplasm | - | - | -
propionyl-CoA transport | ATP [cytoplasm] + H2O [cytoplasm] + propionyl-CoA [cytoplasm] -> ADP [mitochondrion] + H+ [mitochondrion] + phosphate [mitochondrion] + propionyl-CoA [mitochondrion] | several | - | - | -
2-Hydroxyglutarate:(acceptor) 2-oxidoreductase | FAD + H+ + 2-hydroxyglutarate -> 2-oxoglutarate + FADH2 | cytoplasm | 1.1.99.2 | A0A3F2XYE1_DEKBR | -
2-Hydroxyglutarate:(acceptor) 2-oxidoreductase (reversible) | 2-oxoglutarate + FADH2 -> FAD + H+ + 2-hydroxyglutarate | cytoplasm | 1.1.99.2 | A0A3F2XYE1_DEKBR | -
2-keto-4-methylthiobutyrate transamination (No2) | pmet_r_0026 + 2.584e-07 prot_A0A3F2YA20 -> 2-oxoglutarate + L-methionine | cytoplasm | - | A0A3F2YA20_DEKBR | -
L-cysteinylglycine dipeptidase | H2O + L-cysteinylglycine -> L-cysteine + L-glycine | cytoplasm | 3.4.13.- | A0A3F2Y181_DEKBR | -
thiazole phosphate synthesis (ribose 5-phosphate) | H+ + L-cysteine + L-glycine + O-acetyl-L-homoserine + ribose-5-phosphate -> 4-methyl-5-(2-phosphonooxyethyl)thiazole + acetate + ammonium + CO2 + gamma-aminobutyrate + 3 H2O + pyruvate | cytoplasm | - | - | -
thiazole phosphate synthesis (xylulose 5-phosphate) | D-xylulose 5-phosphate + H+ + L-cysteine + L-glycine + O-acetyl-L-homoserine -> 4-methyl-5-(2-phosphonooxyethyl)thiazole + acetate + ammonium + CO2 + gamma-aminobutyrate + 3 H2O + pyruvate | cytoplasm | - | - | -
L-cystine transport (reversible) | H+ [cytoplasm] + L-cysteine [cytoplasm] -> H+ [extracellular] + L-cysteine [extracellular] | several | - | A0A3F2XXY3_DEKBR or Dekkera_bruxellensis@Seq_3812 or A0A3F2Y349_DEKBR or A0A3F2Y139_DEKBR | -
L-cystine transport | H+ [extracellular] + L-cysteine [extracellular] -> H+ [cytoplasm] + L-cysteine [cytoplasm] | several | - | A0A3F2XXY3_DEKBR or Dekkera_bruxellensis@Seq_3812 or A0A3F2Y349_DEKBR or A0A3F2Y139_DEKBR | -
L-cysteinylglycine dipeptidase (reversible) | L-cysteine + L-glycine -> H2O + L-cysteinylglycine | cytoplasm | 3.4.13.- | A0A3F2Y181_DEKBR | -
L-cysteinylglycine transport | H+ [cytoplasm] + L-cysteinylglycine [cytoplasm] -> H+ [mitochondrion] + L-cysteinylglycine [mitochondrion] | several | - | - | -
Deaminated glutathione amidase (dGSH amidase) (EC 3.5.1.-) (Nitrilase homolog 1) (reversible) | 2-oxoglutarate + L-cysteinylglycine -> H2O + N-(4-oxoglutarate)-L-cysteinylglycine | mitochondrion | 3.5.1.- | A0A3F2Y029_DEKBR | -
Deaminated glutathione amidase (dGSH amidase) (EC 3.5.1.-) (Nitrilase homolog 1) | H2O + N-(4-oxoglutarate)-L-cysteinylglycine -> 2-oxoglutarate + L-cysteinylglycine | mitochondrion | 3.5.1.- | A0A3F2Y029_DEKBR | -
L-cysteinylglycine transport (reversible) | H+ [mitochondrion] + L-cysteinylglycine [mitochondrion] -> H+ [cytoplasm] + L-cysteinylglycine [cytoplasm] | several | - | - | -
Amino-Acid N-Acetyltransferase (reversible) | acetyl-CoA + L-cysteine -> CoA + H+ + N-acetyl-L-cysteine | cytoplasm | - | - | -
Amino-Acid N-Acetyltransferase | CoA + H+ + N-acetyl-L-cysteine -> acetyl-CoA + L-cysteine | cytoplasm | - | - | -
serine O-acetyltransferase | acetyl-CoA + L-serine -> CoA + O-acetyl-L-serine | cytoplasm | - | (Dekkera_bruxellensis@Seq_2517 and A0A3F2Y4S3_DEKBR and A0A3F2Y882_DEKBR) or (Dekkera_bruxellensis@Seq_2517 and A0A3F2Y4S3_DEKBR) or (Dekkera_bruxellensis@Seq_5459 and A0A3F2Y4S3_DEKBR and A0A3F2Y882_DEKBR) or (Dekkera_bruxellensis@Seq_5459 and A0A3F2Y4S3_DEKBR) | -
O-acetyl-L-serine transport | O-acetyl-L-serine [cytoplasm] -> O-acetyl-L-serine [mitochondrion] | several | - | - | -
O3-acetyl-L-serine:hydrogen-sulfide 2-amino-2-carboxyethyltransferase; O3-acetyl-L-serine acetate-lyase (adding hydrogen sulfide) | O-acetyl-L-serine + hydrogen sulfide -> acetate + L-cysteine | mitochondrion | 2.5.1.47 | A0A3F2Y9N7_DEKBR | -
O3-acetyl-L-serine:hydrogen-sulfide 2-amino-2-carboxyethyltransferase; O3-acetyl-L-serine acetate-lyase (adding hydrogen sulfide) (reversible) | acetate + L-cysteine -> O-acetyl-L-serine + hydrogen sulfide | mitochondrion | 2.5.1.47 | A0A3F2Y9N7_DEKBR | -
O-acetyl-L-serine transport (reversible) | O-acetyl-L-serine [mitochondrion] -> O-acetyl-L-serine [cytoplasm] | several | - | - | -
hydrogen sulfide transport (reversible) | hydrogen sulfide [mitochondrion] -> hydrogen sulfide [cytoplasm] | several | - | - | -
Hydrogen sulfide oxidation | hydrogen sulfide + 2 oxygen -> H+ + sulphate | cytoplasm | - | - | -
Putative sulfate transporter YPR003C | sulphate [cytoplasm] -> sulphate [endoplasmic reticulum] | several | - | A0A3F2XZX7_DEKBR | -
Putative sulfate transporter YPR003C (reversible) | sulphate [endoplasmic reticulum] -> sulphate [cytoplasm] | several | - | A0A3F2XZX7_DEKBR | -
ion pseudoreaction | 3.04e-05 iron(2+) + 0.00363 potassium + 0.00397 sodium + 0.02 sulphate + 0.00129 chloride + 0.00273 Mn(2+) + 0.000748 Zn(2+) + 0.000217 Ca(2+) + 0.00124254 Mg(2+) + 0.000659 Cu2(+) -> ion | cytoplasm | - | - | -
O4-succinyl-L-homoserine:hydrogen sulfide S-(3-amino-3-carboxypropyl)transferase; O-succinyl-L-homoserine succinate-lyase (adding hydrogen sulfide) | hydrogen sulfide + O-succinyl-L-homoserine -> L-homocysteine + succinate | cytoplasm | 2.5.1.-, 2.5.1.48 | A0A3F2Y910_DEKBR | -
O4-succinyl-L-homoserine:hydrogen sulfide S-(3-amino-3-carboxypropyl)transferase; O-succinyl-L-homoserine succinate-lyase (adding hydrogen sulfide) (reversible) | L-homocysteine + succinate -> hydrogen sulfide + O-succinyl-L-homoserine | cytoplasm | 2.5.1.-, 2.5.1.48 | A0A3F2Y910_DEKBR | -
hydrogen sulfide transport | hydrogen sulfide [cytoplasm] -> hydrogen sulfide [mitochondrion] | several | - | - | -
soluble fumarate reductase (reversible) (No1) | FAD + succinate + 4.2215e-07 prot_A0A3F2Y730 -> FADH2 + fumarate | cytoplasm | - | A0A3F2Y730_DEKBR | -
fumarate reductase (FMN) (No1) | FMNH2 + fumarate + 4.2215e-07 prot_A0A3F2Y730 -> FMN + succinate | cytoplasm | - | A0A3F2Y730_DEKBR | -
FMN reductase | FMN + H+ + NADH -> FMNH2 + NAD | cytoplasm | 1.5.1.39 | Dekkera_bruxellensis@Seq_4462 | -
FMNH2-dependent alkanesulfonate monooxygenase | FMNH2 + oxygen + 2-hydroxyethane-1-sulfonate -> FMN + glycolaldehyde + H+ + H2O + sulphite | cytoplasm | 1.14.14.5 | - | -
FMN reductase | FMN + H+ + NADPH -> FMNH2 + NADP(+) | cytoplasm | 1.5.1.39 | Dekkera_bruxellensis@Seq_4462 | -
Pyridoxine:NADP+ 4-oxidoreductase | NADP(+) + pyridoxine -> H+ + NADPH + pyridoxal | cytoplasm | 1.1.1.65 | A0A3F2Y0X2_DEKBR | -
pyridoxal kinase | ATP + pyridoxal -> ADP + H+ + pyridoxal 5'-phosphate | cytoplasm | - | A0A3F2Y2Q4_DEKBR | -
Pyridoxine:NADP+ 4-oxidoreductase (reversible) | H+ + NADPH + pyridoxal -> NADP(+) + pyridoxine | cytoplasm | 1.1.1.65 | A0A3F2Y0X2_DEKBR | -
(R)-2,3-Dihydroxy-3-methylbutanoate:NADP+ oxidoreductase (isomerizing) | NADP(+) + (R)-2,3-dihydroxy-3-methylbutanoate -> H+ + NADPH + 3-hydroxy-3-methyl-2-oxobutanoate | cytoplasm | 1.1.1.86 | - | -
(R)-2,3-Dihydroxy-3-methylbutanoate:NADP+ oxidoreductase (isomerizing) (reversible) | H+ + NADPH + 3-hydroxy-3-methyl-2-oxobutanoate -> NADP(+) + (R)-2,3-dihydroxy-3-methylbutanoate | cytoplasm | 1.1.1.86 | - | -
(R)-2,3-dihydroxy-3-methylbutanoate:NADP+ oxidoreductase (isomerizing) | NADP(+) + (R)-2,3-dihydroxy-3-methylbutanoate -> H+ + NADPH + (2S)-2-acetolactate | cytoplasm | 1.1.1.383, 1.1.1.86 | - | -